One subsystem of EMBL GEMs Pedobacter suwonensis DSM 18130, a genome-scale metabolic model of Pedobacter suwonensis DSM 18130: 32 reactions and 18 genes.
The model file names no subsystems; reactions are grouped by the subsystem or pathway that their identifiers have in BiGG, VMH, KEGG or MetaCyc, so a group may be only a fragment of its pathway.

1. Acetaldehyde reversible transport
   Acetaldehyde [extracellular space] <-> Acetaldehyde [cytosol]
   Genes: none (spontaneous)

2. L arganine reversible transport via proton symport
   L-Arginine [extracellular space] + H+ [extracellular space] -> L-Arginine [cytosol] + H+ [cytosol]
   Genes: DV942_RS19485 [WP_090986039_1]

3. CO2 transporter via diffusion
   CO2 [extracellular space] <-> CO2 [cytosol]
   Genes: none (spontaneous)

4. Deoxyadenosine transport in via proton symport
   Deoxyadenosine [extracellular space] + H+ [extracellular space] -> Deoxyadenosine [cytosol] + H+ [cytosol]
   Genes: WP_090979109.1

5. Deoxycytidine transport in via proton symport
   Deoxycytidine [extracellular space] + H+ [extracellular space] -> Deoxycytidine [cytosol] + H+ [cytosol]
   Genes: WP_090979109.1

6. Deoxyguanosine transport in via proton symport
   Deoxyguanosine [extracellular space] + H+ [extracellular space] -> Deoxyguanosine [cytosol] + H+ [cytosol]
   Genes: WP_090979109.1

7. Deoxyinosine transport in via proton symport
   Deoxyinosine [extracellular space] + H+ [extracellular space] -> Deoxyinosine [cytosol] + H+ [cytosol]
   Genes: WP_090979109.1

8. Deoxyuridine transport in via proton symport
   Deoxyuridine [extracellular space] + H+ [extracellular space] -> Deoxyuridine [cytosol] + H+ [cytosol]
   Genes: WP_090979109.1

9. L-fucose transport via proton symport
   L-Fucose [extracellular space] + H+ [extracellular space] <-> L-Fucose [cytosol] + H+ [cytosol]
   Genes: WP_090982049.1

10. D-glucose transport in via proton symport
   D-Glucose [extracellular space] + H+ [extracellular space] -> D-Glucose [cytosol] + H+ [cytosol]
   Genes: WP_090979200.1

11. Glyceraldehyde facilitated diffusion
   D-Glyceraldehyde [extracellular space] <-> D-Glyceraldehyde [cytosol]
   Genes: WP_090979532.1

12. Glycerol transport via channel
   Glycerol [cytosol] <-> Glycerol [extracellular space]
   Genes: WP_090979532.1

13. Guanosine transport in via proton symport
   Guanosine [extracellular space] + H+ [extracellular space] -> Guanosine [cytosol] + H+ [cytosol]
   Genes: WP_090979109.1

14. Glutathione transport
   Reduced glutathione [extracellular space] -> Reduced glutathione [cytosol]

15. H2O transport via diffusion
   H2O [extracellular space] <-> H2O [cytosol]
   Genes: none (spontaneous)

16. H2St
   Hydrogen sulfide [extracellular space] <-> Hydrogen sulfide [cytosol]
   Genes: none (spontaneous)

17. L-idonate transport via proton symport, reversible, EC 3.6.3
   H+ [extracellular space] + L-Idonate [extracellular space] <-> H+ [cytosol] + L-Idonate [cytosol]
   Genes: WP_090986918.1

18. Potassium reversible transport  via proton symport
   H+ [extracellular space] + Potassium [extracellular space] -> H+ [cytosol] + Potassium [cytosol]
   Genes: WP_090981502.1

19. Lactose transport via proton symport
   H+ [extracellular space] + Lactose [extracellular space] <-> H+ [cytosol] + Lactose [cytosol]

20. Sodium proton antiporter  HNA is 11
   Sodium [cytosol] + H+ [extracellular space] -> H+ [cytosol] + Sodium [extracellular space]
   Genes: WP_090981502.1 or WP_090981880.1 or WP_090983340.1 or WP_090985062.1

21. Ammonia reversible transport
   Ammonium [extracellular space] <-> Ammonium [cytosol]
   Genes: DV942_RS19535 [WP_090986021_1] (can also be spontaneous)

22. NMN permease
   NMN [extracellular space] -> NMN [cytosol]
   Genes: WP_090982966.1

23. O2 transport  diffusion
   O2 [extracellular space] <-> O2 [cytosol]
   Genes: none (spontaneous)

24. Phosphate reversible transport via symport
   H+ [extracellular space] + Phosphate [extracellular space] <-> H+ [cytosol] + Phosphate [cytosol]
   Genes: DV942_RS12640 [WP_090983523_1]

25. Pantothenate sodium symporter
   Sodium [extracellular space] + (R)-Pantothenate [extracellular space] <-> Sodium [cytosol] + (R)-Pantothenate [cytosol]

26. L proline reversible transport via proton symport
   H+ [extracellular space] + L-Proline [extracellular space] <-> H+ [cytosol] + L-Proline [cytosol]
   Genes: WP_090979358.1 or WP_090981023.1

27. Putrescine/ornithine antiporter
   Ornithine [cytosol] + Putrescine [extracellular space] <-> Putrescine [cytosol] + Ornithine [extracellular space]
   Genes: DV942_RS04305 [WP_090986996_1]

28. Spermidine transport out via proton antiport
   Spermidine [cytosol] + H+ [extracellular space] -> H+ [cytosol] + Spermidine [extracellular space]
   Genes: WP_090978853.1

29. Succinate transport via proton symport
   H+ [extracellular space] + Succinate [extracellular space] <-> H+ [cytosol] + Succinate [cytosol]
   Genes: WP_090984704.1

30. Urea transport via facilitate diffusion
   Urea [extracellular space] <-> Urea [cytosol]
   Genes: WP_090979532.1

31. Uridine transport in via proton symport
   H+ [extracellular space] + Uridine [extracellular space] -> H+ [cytosol] + Uridine [cytosol]
   Genes: WP_090979109.1

32. Xanthosine transport in via proton symport
   H+ [extracellular space] + Xanthosine [extracellular space] <-> H+ [cytosol] + Xanthosine [cytosol]
   Genes: WP_090979109.1

Subsystem: Transport, extracellular